Organism: Pseudidiomarina piscicola. Proteins placed by automatic annotation (unreviewed entries).

Sub-pathway: glycine from L-threonine
Step 1 of 2: L-threonine 3-dehydrogenase (EC 1.1.1.103). Genes: tdh (PSI9734_01081, A0A6S6WMI4)
  L-threonine + NAD(+) = (2S)-2-amino-3-oxobutanoate + NADH + H(+) [RHEA:13161]
Step 2 of 2: glycine C-acetyltransferase (EC 2.3.1.29). Genes: kbl (PSI9734_01080, A0A6S6WNB7)
  glycine + acetyl-CoA = (2S)-2-amino-3-oxobutanoate + CoA [RHEA:20736]

Pathway: L-threonine degradation via oxydo-reductase pathway (amino-acid degradation) in Pseudidiomarina piscicola.
